Cysteine biosynthesis in Spiractinospora alimapuensis VN6-2

Genome GCF_018437505.1 (Actinomycetota); 6 of 8 orthologous groups present.

- CysN, Sulfate adenylyltransferase large subunit (COG2895; EC 2.7.7.4): J4H86_RS21870 (WP_236539893.1, 421 aa)
  sulfate + ATP + H(+) = adenosine 5'-phosphosulfate + diphosphate
- MET3, Sulfate adenylyltransferase small subunit (COG2046; EC 2.7.7.4): J4H86_RS21885 (WP_236539899.1, 457 aa)
  sulfate + ATP + H(+) = adenosine 5'-phosphosulfate + diphosphate
- CysC, Adenylylsulfate kinase (COG0529; EC 2.7.1.25): J4H86_RS21885 (WP_236539899.1, 457 aa)
  adenosine 5'-phosphosulfate + ATP = 3'-phosphoadenylyl sulfate + ADP + H(+)
- CysH, Phosphoadenylyl sulfate (PAPS) reductase (COG0175; EC 1.8.4.8): J4H86_RS00785 (WP_236541271.1, 230 aa), J4H86_RS21865 (WP_269134597.1, 323 aa)
  [thioredoxin]-disulfide + sulfite + adenosine 3',5'-bisphosphate + 2 H(+) = [thioredoxin]-dithiol + 3'-phosphoadenylyl sulfate
- CysI, Sulfite reductase beta subunit (hemoprotein) (COG0155; EC 1.8.1.2): J4H86_RS00795 (WP_236541273.1, 561 aa), J4H86_RS16790 (WP_236538696.1, 420 aa)
  hydrogen sulfide + 3 NADP(+) + 3 H2O = sulfite + 3 NADPH + 4 H(+)
- CysK, Cysteine synthase (COG0031; EC 2.5.1.47): J4H86_RS11145 (WP_236543427.1, 315 aa), J4H86_RS22010 (WP_236539937.1, 455 aa), J4H86_RS25355 (WP_236540831.1, 372 aa)
  O-acetyl-L-serine + hydrogen sulfide = L-cysteine + acetate
Not found in this genome: CysJ (COG0369), CysE (COG1045)
